MapMan bin: RNA processing > RNA chaperone activities > RNA chaperone (RZ1)
Species: Zea mays
Database: MapMan bin assignment (PLAZA 5.0)
Identifier: 16.7.2
Parent bin: RNA processing > RNA chaperone activities

Genes assigned to this bin (2):
- LOC100191289 (uncharacterized LOC100191289)
- LOC100285313 (uncharacterized LOC100285313)
